# LOC106326069 targets (part 1 of 3)

Organism: Brassica oleracea
Source: PlantRegMap

Genes with the motif in their promoter (5703):
atp4, ccmFC, ccmFN2, LOC106292167, LOC106292186, LOC106292189, LOC106292190, LOC106292196, LOC106292197, LOC106292200, LOC106292202, LOC106292212, LOC106292217, LOC106292238, LOC106292239, LOC106292245, LOC106292249, LOC106292257, LOC106292258, LOC106292284, LOC106292291, LOC106292307, LOC106292317, LOC106292323, LOC106292326,
LOC106292338, LOC106292339, LOC106292341, LOC106292347, LOC106292369, LOC106292376, LOC106292381, LOC106292386, LOC106292388, LOC106292404, LOC106292411, LOC106292423, LOC106292429, LOC106292433, LOC106292442, LOC106292443, LOC106292445, LOC106292456, LOC106292460, LOC106292473, LOC106292475, LOC106292478, LOC106292484, LOC106292492, LOC106292496,
LOC106292499, LOC106292510, LOC106292525, LOC106292528, LOC106292534, LOC106292538, LOC106292543, LOC106292548, LOC106292554, LOC106292555, LOC106292564, LOC106292572, LOC106292591, LOC106292593, LOC106292596, LOC106292645, LOC106292647, LOC106292648, LOC106292659, LOC106292663, LOC106292673, LOC106292675, LOC106292698, LOC106292703, LOC106292710,
LOC106292715, LOC106292720, LOC106292722, LOC106292723, LOC106292725, LOC106292754, LOC106292756, LOC106292760, LOC106292775, LOC106292776, LOC106292777, LOC106292787, LOC106292791, LOC106292795, LOC106292801, LOC106292804, LOC106292806, LOC106292819, LOC106292822, LOC106292836, LOC106292838, LOC106292856, LOC106292860, LOC106292865, LOC106292867,
LOC106292878, LOC106292881, LOC106292885, LOC106292898, LOC106292899, LOC106292912, LOC106292916, LOC106292929, LOC106292944, LOC106292945, LOC106292959, LOC106292964, LOC106292965, LOC106292968, LOC106292990, LOC106293003, LOC106293006, LOC106293011, LOC106293015, LOC106293021, LOC106293031, LOC106293034, LOC106293043, LOC106293047, LOC106293048,
LOC106293057, LOC106293059, LOC106293072, LOC106293075, LOC106293076, LOC106293091, LOC106293104, LOC106293105, LOC106293119, LOC106293122, LOC106293150, LOC106293155, LOC106293169, LOC106293184, LOC106293185, LOC106293186, LOC106293208, LOC106293249, LOC106293267, LOC106293274, LOC106293278, LOC106293286, LOC106293296, LOC106293300, LOC106293343,
LOC106293368, LOC106293373, LOC106293374, LOC106293396, LOC106293409, LOC106293410, LOC106293411, LOC106293414, LOC106293451, LOC106293461, LOC106293463, LOC106293470, LOC106293478, LOC106293481, LOC106293483, LOC106293485, LOC106293488, LOC106293495, LOC106293516, LOC106293522, LOC106293528, LOC106293560, LOC106293565, LOC106293573, LOC106293580,
LOC106293588, LOC106293590, LOC106293598, LOC106293624, LOC106293630, LOC106293648, LOC106293653, LOC106293659, LOC106293660, LOC106293686, LOC106293704, LOC106293715, LOC106293721, LOC106293725, LOC106293746, LOC106293755, LOC106293775, LOC106293778, LOC106293780, LOC106293793, LOC106293799, LOC106293807, LOC106293810, LOC106293812, LOC106293829,
LOC106293833, LOC106293834, LOC106293846, LOC106293858, LOC106293860, LOC106293862, LOC106293864, LOC106293871, LOC106293891, LOC106293900, LOC106293902, LOC106293924, LOC106293938, LOC106293941, LOC106293966, LOC106293992, LOC106294048, LOC106294098, LOC106294104, LOC106294107, LOC106294132, LOC106294135, LOC106294136, LOC106294140, LOC106294156,
LOC106294169, LOC106294175, LOC106294201, LOC106294206, LOC106294210, LOC106294211, LOC106294213, LOC106294225, LOC106294272, LOC106294297, LOC106294304, LOC106294317, LOC106294318, LOC106294322, LOC106294326, LOC106294331, LOC106294334, LOC106294339, LOC106294352, LOC106294375, LOC106294386, LOC106294401, LOC106294407, LOC106294408, LOC106294419,
LOC106294425, LOC106294428, LOC106294429, LOC106294432, LOC106294437, LOC106294440, LOC106294441, LOC106294447, LOC106294453, LOC106294454, LOC106294458, LOC106294460, LOC106294463, LOC106294464, LOC106294472, LOC106294473, LOC106294489, LOC106294498, LOC106294502, LOC106294507, LOC106294514, LOC106294515, LOC106294520, LOC106294522, LOC106294533,
LOC106294543, LOC106294544, LOC106294558, LOC106294566, LOC106294570, LOC106294577, LOC106294587, LOC106294592, LOC106294593, LOC106294609, LOC106294615, LOC106294617, LOC106294629, LOC106294637, LOC106294657, LOC106294662, LOC106294663, LOC106294664, LOC106294674, LOC106294676, LOC106294678, LOC106294679, LOC106294684, LOC106294698, LOC106294702,
LOC106294703, LOC106294726, LOC106294742, LOC106294748, LOC106294753, LOC106294755, LOC106294757, LOC106294758, LOC106294763, LOC106294765, LOC106294768, LOC106294774, LOC106294780, LOC106294784, LOC106294787, LOC106294789, LOC106294791, LOC106294805, LOC106294833, LOC106294834, LOC106294850, LOC106294870, LOC106294886, LOC106294927, LOC106294928,
LOC106294947, LOC106294958, LOC106294959, LOC106294966, LOC106294972, LOC106294980, LOC106294991, LOC106294993, LOC106295006, LOC106295007, LOC106295025, LOC106295041, LOC106295051, LOC106295052, LOC106295059, LOC106295066, LOC106295072, LOC106295073, LOC106295074, LOC106295081, LOC106295101, LOC106295113, LOC106295123, LOC106295128, LOC106295129,
LOC106295131, LOC106295138, LOC106295142, LOC106295154, LOC106295159, LOC106295160, LOC106295161, LOC106295172, LOC106295179, LOC106295181, LOC106295187, LOC106295193, LOC106295195, LOC106295197, LOC106295207, LOC106295220, LOC106295234, LOC106295237, LOC106295244, LOC106295262, LOC106295277, LOC106295279, LOC106295283, LOC106295293, LOC106295298,
LOC106295301, LOC106295317, LOC106295329, LOC106295345, LOC106295346, LOC106295356, LOC106295357, LOC106295370, LOC106295374, LOC106295381, LOC106295382, LOC106295391, LOC106295403, LOC106295412, LOC106295417, LOC106295429, LOC106295433, LOC106295441, LOC106295454, LOC106295464, LOC106295470, LOC106295471, LOC106295493, LOC106295494, LOC106295497,
LOC106295510, LOC106295513, LOC106295558, LOC106295593, LOC106295598, LOC106295632, LOC106295634, LOC106295649, LOC106295650, LOC106295652, LOC106295661, LOC106295665, LOC106295666, LOC106295668, LOC106295671, LOC106295707, LOC106295709, LOC106295712, LOC106295717, LOC106295718, LOC106295725, LOC106295743, LOC106295744, LOC106295758, LOC106295760,
LOC106295763, LOC106295765, LOC106295773, LOC106295790, LOC106295791, LOC106295812, LOC106295835, LOC106295844, LOC106295857, LOC106295863, LOC106295870, LOC106295872, LOC106295875, LOC106295880, LOC106295905, LOC106295912, LOC106295918, LOC106295923, LOC106295929, LOC106295949, LOC106295971, LOC106295972, LOC106295980, LOC106296005, LOC106296015,
LOC106296024, LOC106296026, LOC106296038, LOC106296044, LOC106296046, LOC106296058, LOC106296064, LOC106296069, LOC106296070, LOC106296071, LOC106296079, LOC106296102, LOC106296111, LOC106296126, LOC106296132, LOC106296167, LOC106296170, LOC106296177, LOC106296202, LOC106296216, LOC106296229, LOC106296232, LOC106296241, LOC106296252, LOC106296265,
LOC106296269, LOC106296286, LOC106296294, LOC106296315, LOC106296318, LOC106296324, LOC106296333, LOC106296344, LOC106296355, LOC106296357, LOC106296364, LOC106296368, LOC106296371, LOC106296399, LOC106296412, LOC106296425, LOC106296427, LOC106296434, LOC106296435, LOC106296443, LOC106296463, LOC106296489, LOC106296491, LOC106296494, LOC106296508,
LOC106296518, LOC106296522, LOC106296528, LOC106296538, LOC106296540, LOC106296541, LOC106296547, LOC106296550, LOC106296552, LOC106296554, LOC106296556, LOC106296559, LOC106296562, LOC106296563, LOC106296572, LOC106296580, LOC106296587, LOC106296601, LOC106296614, LOC106296631, LOC106296633, LOC106296634, LOC106296635, LOC106296652, LOC106296663,
LOC106296664, LOC106296671, LOC106296682, LOC106296688, LOC106296691, LOC106296706, LOC106296708, LOC106296710, LOC106296723, LOC106296729, LOC106296761, LOC106296777, LOC106296794, LOC106296820, LOC106296826, LOC106296831, LOC106296843, LOC106296850, LOC106296856, LOC106296861, LOC106296869, LOC106296875, LOC106296881, LOC106296885, LOC106296889,
LOC106296895, LOC106296901, LOC106296902, LOC106296908, LOC106296921, LOC106296932, LOC106296934, LOC106296960, LOC106296970, LOC106296972, LOC106296981, LOC106296995, LOC106297002, LOC106297003, LOC106297010, LOC106297013, LOC106297031, LOC106297036, LOC106297044, LOC106297058, LOC106297082, LOC106297083, LOC106297085, LOC106297111, LOC106297114,
LOC106297128, LOC106297130, LOC106297133, LOC106297152, LOC106297168, LOC106297169, LOC106297192, LOC106297206, LOC106297209, LOC106297218, LOC106297219, LOC106297229, LOC106297254, LOC106297258, LOC106297276, LOC106297282, LOC106297297, LOC106297310, LOC106297314, LOC106297315, LOC106297319, LOC106297331, LOC106297333, LOC106297340, LOC106297344,
LOC106297346, LOC106297349, LOC106297351, LOC106297352, LOC106297354, LOC106297356, LOC106297372, LOC106297376, LOC106297380, LOC106297381, LOC106297391, LOC106297415, LOC106297423, LOC106297425, LOC106297450, LOC106297456, LOC106297457, LOC106297465, LOC106297474, LOC106297479, LOC106297481, LOC106297494, LOC106297503, LOC106297514, LOC106297515,
LOC106297542, LOC106297545, LOC106297547, LOC106297550, LOC106297555, LOC106297571, LOC106297589, LOC106297604, LOC106297608, LOC106297650, LOC106297653, LOC106297660, LOC106297675, LOC106297677, LOC106297682, LOC106297683, LOC106297686, LOC106297696, LOC106297702, LOC106297705, LOC106297707, LOC106297717, LOC106297748, LOC106297750, LOC106297761,
LOC106297766, LOC106297767, LOC106297772, LOC106297780, LOC106297785, LOC106297792, LOC106297827, LOC106297854, LOC106297864, LOC106297865, LOC106297867, LOC106297872, LOC106297879, LOC106297892, LOC106297903, LOC106297908, LOC106297911, LOC106297919, LOC106297957, LOC106297967, LOC106297980, LOC106297987, LOC106297998, LOC106298026, LOC106298032,
LOC106298045, LOC106298053, LOC106298071, LOC106298074, LOC106298085, LOC106298087, LOC106298099, LOC106298118, LOC106298119, LOC106298133, LOC106298141, LOC106298145, LOC106298151, LOC106298159, LOC106298161, LOC106298162, LOC106298163, LOC106298167, LOC106298178, LOC106298188, LOC106298194, LOC106298204, LOC106298211, LOC106298227, LOC106298237,
LOC106298286, LOC106298291, LOC106298298, LOC106298303, LOC106298310, LOC106298315, LOC106298318, LOC106298330, LOC106298333, LOC106298352, LOC106298356, LOC106298378, LOC106298379, LOC106298380, LOC106298401, LOC106298407, LOC106298408, LOC106298425, LOC106298450, LOC106298457, LOC106298467, LOC106298469, LOC106298473, LOC106298475, LOC106298477,
LOC106298482, LOC106298512, LOC106298530, LOC106298531, LOC106298537, LOC106298551, LOC106298553, LOC106298554, LOC106298557, LOC106298566, LOC106298573, LOC106298585, LOC106298591, LOC106298597, LOC106298611, LOC106298618, LOC106298639, LOC106298645, LOC106298665, LOC106298674, LOC106298689, LOC106298690, LOC106298695, LOC106298718, LOC106298725,
LOC106298730, LOC106298745, LOC106298761, LOC106298773, LOC106298774, LOC106298783, LOC106298797, LOC106298814, LOC106298830, LOC106298831, LOC106298837, LOC106298842, LOC106298843, LOC106298849, LOC106298855, LOC106298856, LOC106298859, LOC106298877, LOC106298879, LOC106298883, LOC106298917, LOC106298942, LOC106298955, LOC106298967, LOC106298982,
LOC106298983, LOC106298996, LOC106299009, LOC106299011, LOC106299040, LOC106299042, LOC106299046, LOC106299047, LOC106299055, LOC106299069, LOC106299070, LOC106299075, LOC106299105, LOC106299111, LOC106299114, LOC106299116, LOC106299130, LOC106299131, LOC106299134, LOC106299135, LOC106299136, LOC106299156, LOC106299161, LOC106299163, LOC106299164,
LOC106299166, LOC106299175, LOC106299196, LOC106299217, LOC106299253, LOC106299267, LOC106299272, LOC106299306, LOC106299328, LOC106299329, LOC106299360, LOC106299363, LOC106299395, LOC106299415, LOC106299434, LOC106299452, LOC106299467, LOC106299474, LOC106299479, LOC106299484, LOC106299493, LOC106299506, LOC106299523, LOC106299530, LOC106299550,
LOC106299564, LOC106299571, LOC106299572, LOC106299580, LOC106299612, LOC106299634, LOC106299638, LOC106299643, LOC106299651, LOC106299653, LOC106299666, LOC106299685, LOC106299691, LOC106299696, LOC106299702, LOC106299703, LOC106299712, LOC106299716, LOC106299740, LOC106299758, LOC106299759, LOC106299769, LOC106299770, LOC106299777, LOC106299784,
LOC106299790, LOC106299831, LOC106299848, LOC106299863, LOC106299868, LOC106299884, LOC106299887, LOC106299905, LOC106299908, LOC106299911, LOC106299916, LOC106299917, LOC106299922, LOC106299924, LOC106299938, LOC106299952, LOC106299962, LOC106299968, LOC106299978, LOC106299980, LOC106299994, LOC106299995, LOC106300023, LOC106300034, LOC106300036,
LOC106300037, LOC106300044, LOC106300063, LOC106300068, LOC106300080, LOC106300089, LOC106300094, LOC106300096, LOC106300099, LOC106300101, LOC106300106, LOC106300113, LOC106300115, LOC106300117, LOC106300121, LOC106300130, LOC106300140, LOC106300145, LOC106300164, LOC106300165, LOC106300179, LOC106300185, LOC106300187, LOC106300192, LOC106300201,
LOC106300204, LOC106300230, LOC106300234, LOC106300239, LOC106300241, LOC106300248, LOC106300254, LOC106300257, LOC106300258, LOC106300266, LOC106300277, LOC106300278, LOC106300282, LOC106300302, LOC106300303, LOC106300304, LOC106300305, LOC106300307, LOC106300319, LOC106300320, LOC106300326, LOC106300338, LOC106300361, LOC106300362, LOC106300370,
LOC106300371, LOC106300384, LOC106300386, LOC106300387, LOC106300405, LOC106300414, LOC106300444, LOC106300448, LOC106300450, LOC106300453, LOC106300455, LOC106300457, LOC106300460, LOC106300481, LOC106300485, LOC106300494, LOC106300497, LOC106300507, LOC106300526, LOC106300531, LOC106300540, LOC106300544, LOC106300549, LOC106300554, LOC106300580,
LOC106300586, LOC106300589, LOC106300590, LOC106300593, LOC106300609, LOC106300624, LOC106300625, LOC106300637, LOC106300648, LOC106300649, LOC106300663, LOC106300672, LOC106300676, LOC106300688, LOC106300707, LOC106300709, LOC106300724, LOC106300739, LOC106300740, LOC106300749, LOC106300758, LOC106300761, LOC106300796, LOC106300797, LOC106300800,
LOC106300824, LOC106300835, LOC106300862, LOC106300876, LOC106300882, LOC106300908, LOC106300929, LOC106300930, LOC106300942, LOC106300947, LOC106300948, LOC106300953, LOC106300956, LOC106300957, LOC106300966, LOC106301002, LOC106301015, LOC106301022, LOC106301046, LOC106301050, LOC106301056, LOC106301063, LOC106301077, LOC106301136, LOC106301144,
LOC106301149, LOC106301160, LOC106301161, LOC106301166, LOC106301225, LOC106301230, LOC106301231, LOC106301236, LOC106301237, LOC106301239, LOC106301241, LOC106301251, LOC106301261, LOC106301281, LOC106301291, LOC106301302, LOC106301319, LOC106301331, LOC106301334, LOC106301342, LOC106301344, LOC106301346, LOC106301349, LOC106301363, LOC106301365,
LOC106301374, LOC106301418, LOC106301425, LOC106301430, LOC106301433, LOC106301435, LOC106301440, LOC106301453, LOC106301457, LOC106301458, LOC106301467, LOC106301483, LOC106301484, LOC106301493, LOC106301501, LOC106301506, LOC106301508, LOC106301514, LOC106301516, LOC106301518, LOC106301530, LOC106301531, LOC106301538, LOC106301539, LOC106301564,
LOC106301565, LOC106301568, LOC106301572, LOC106301581, LOC106301587, LOC106301591, LOC106301601, LOC106301609, LOC106301613, LOC106301619, LOC106301620, LOC106301623, LOC106301624, LOC106301634, LOC106301638, LOC106301656, LOC106301663, LOC106301669, LOC106301687, LOC106301695, LOC106301708, LOC106301710, LOC106301711, LOC106301767, LOC106301776,
LOC106301787, LOC106301840, LOC106301867, LOC106301873, LOC106301876, LOC106301885, LOC106301891, LOC106301894, LOC106301903, LOC106301916, LOC106301921, LOC106301942, LOC106301945, LOC106301958, LOC106301961, LOC106301971, LOC106301978, LOC106301985, LOC106301987, LOC106301988, LOC106302011, LOC106302016, LOC106302029, LOC106302030, LOC106302032,
LOC106302053, LOC106302055, LOC106302063, LOC106302083, LOC106302084, LOC106302098, LOC106302101, LOC106302107, LOC106302140, LOC106302157, LOC106302170, LOC106302178, LOC106302192, LOC106302213, LOC106302226, LOC106302227, LOC106302239, LOC106302240, LOC106302242, LOC106302270, LOC106302274, LOC106302292, LOC106302314, LOC106302327, LOC106302342,
LOC106302362, LOC106302363, LOC106302367, LOC106302393, LOC106302397, LOC106302398, LOC106302412, LOC106302432, LOC106302433, LOC106302443, LOC106302447, LOC106302449, LOC106302453, LOC106302456, LOC106302457, LOC106302460, LOC106302463, LOC106302482, LOC106302494, LOC106302510, LOC106302524, LOC106302525, LOC106302533, LOC106302538, LOC106302539,
LOC106302548, LOC106302554, LOC106302555, LOC106302561, LOC106302580, LOC106302590, LOC106302604, LOC106302606, LOC106302623, LOC106302634, LOC106302635, LOC106302646, LOC106302647, LOC106302650, LOC106302658, LOC106302672, LOC106302677, LOC106302680, LOC106302684, LOC106302689, LOC106302719, LOC106302725, LOC106302727, LOC106302743, LOC106302748,
LOC106302772, LOC106302784, LOC106302809, LOC106302817, LOC106302819, LOC106302833, LOC106302834, LOC106302835, LOC106302855, LOC106302857, LOC106302869, LOC106302870, LOC106302871, LOC106302872, LOC106302901, LOC106302914, LOC106302924, LOC106302927, LOC106302931, LOC106302932, LOC106302945, LOC106302946, LOC106302949, LOC106302961, LOC106302971,
LOC106302972, LOC106302979, LOC106302982, LOC106302991, LOC106303007, LOC106303030, LOC106303037, LOC106303056, LOC106303059, LOC106303060, LOC106303083, LOC106303093, LOC106303094, LOC106303095, LOC106303100, LOC106303106, LOC106303118, LOC106303124, LOC106303125, LOC106303130, LOC106303133, LOC106303137, LOC106303146, LOC106303148, LOC106303175,
LOC106303183, LOC106303191, LOC106303199, LOC106303207, LOC106303210, LOC106303220, LOC106303222, LOC106303226, LOC106303229, LOC106303231, LOC106303240, LOC106303258, LOC106303261, LOC106303268, LOC106303273, LOC106303279, LOC106303284, LOC106303288, LOC106303289, LOC106303301, LOC106303302, LOC106303311, LOC106303312, LOC106303313, LOC106303314,
LOC106303318, LOC106303323, LOC106303325, LOC106303326, LOC106303336, LOC106303344, LOC106303376, LOC106303385, LOC106303393, LOC106303398, LOC106303399, LOC106303423, LOC106303424, LOC106303447, LOC106303456, LOC106303465, LOC106303467, LOC106303473, LOC106303481, LOC106303486, LOC106303506, LOC106303510, LOC106303511, LOC106303512, LOC106303525,
LOC106303533, LOC106303534, LOC106303556, LOC106303564, LOC106303565, LOC106303574, LOC106303577, LOC106303601, LOC106303609, LOC106303615, LOC106303641, LOC106303642, LOC106303647, LOC106303654, LOC106303669, LOC106303677, LOC106303680, LOC106303698, LOC106303699, LOC106303705, LOC106303717, LOC106303719, LOC106303721, LOC106303725, LOC106303727,
LOC106303728, LOC106303732, LOC106303748, LOC106303754, LOC106303774, LOC106303776, LOC106303783, LOC106303814, LOC106303826, LOC106303834, LOC106303836, LOC106303841, LOC106303857, LOC106303858, LOC106303862, LOC106303863, LOC106303866, LOC106303872, LOC106303875, LOC106303878, LOC106303885, LOC106303898, LOC106303905, LOC106303906, LOC106303912,
LOC106303913, LOC106303915, LOC106303918, LOC106303921, LOC106303929, LOC106303932, LOC106303963, LOC106303980, LOC106303984, LOC106303995, LOC106304032, LOC106304034, LOC106304035, LOC106304039, LOC106304042, LOC106304060, LOC106304063, LOC106304078, LOC106304079, LOC106304089, LOC106304100, LOC106304103, LOC106304107, LOC106304109, LOC106304114,
LOC106304122, LOC106304129, LOC106304151, LOC106304167, LOC106304176, LOC106304182, LOC106304183, LOC106304186, LOC106304188, LOC106304189, LOC106304190, LOC106304209, LOC106304220, LOC106304231, LOC106304250, LOC106304251, LOC106304264, LOC106304266, LOC106304271, LOC106304282, LOC106304301, LOC106304306, LOC106304313, LOC106304338, LOC106304345,
LOC106304403, LOC106304408, LOC106304420, LOC106304481, LOC106304508, LOC106304511, LOC106304517, LOC106304566, LOC106304578, LOC106304582, LOC106304583, LOC106304595, LOC106304607, LOC106304611, LOC106304615, LOC106304625, LOC106304633, LOC106304641, LOC106304670, LOC106304678, LOC106304680, LOC106304682, LOC106304692, LOC106304694, LOC106304708,
LOC106304725, LOC106304739, LOC106304763, LOC106304768, LOC106304805, LOC106304824, LOC106304839, LOC106304850, LOC106304854, LOC106304861, LOC106304864, LOC106304873, LOC106304900, LOC106304909, LOC106304915, LOC106304924, LOC106304934, LOC106304943, LOC106304946, LOC106304957, LOC106304961, LOC106304963, LOC106304970, LOC106305006, LOC106305011,
LOC106305012, LOC106305027, LOC106305029, LOC106305032, LOC106305068, LOC106305081, LOC106305082, LOC106305092, LOC106305113, LOC106305117, LOC106305126, LOC106305136, LOC106305142, LOC106305152, LOC106305156, LOC106305159, LOC106305161, LOC106305172, LOC106305215, LOC106305224, LOC106305252, LOC106305257, LOC106305272, LOC106305286, LOC106305299,
LOC106305310, LOC106305311, LOC106305313, LOC106305314, LOC106305315, LOC106305323, LOC106305384, LOC106305385, LOC106305392, LOC106305397, LOC106305400, LOC106305407, LOC106305413, LOC106305417, LOC106305424, LOC106305425, LOC106305515, LOC106305535, LOC106305540, LOC106305549, LOC106305575, LOC106305622, LOC106305623, LOC106305624, LOC106305625,
LOC106305626, LOC106305634, LOC106305639, LOC106305643, LOC106305651, LOC106305655, LOC106305669, LOC106305670, LOC106305695, LOC106305706, LOC106305724, LOC106305729, LOC106305731, LOC106305733, LOC106305735, LOC106305739, LOC106305740, LOC106305750, LOC106305756, LOC106305762, LOC106305765, LOC106305769, LOC106305773, LOC106305779, LOC106305786,
LOC106305787, LOC106305796, LOC106305806, LOC106305813, LOC106305855, LOC106305864, LOC106305866, LOC106305874, LOC106305883, LOC106305887, LOC106305893, LOC106305898, LOC106305901, LOC106305902, LOC106305912, LOC106305915, LOC106305930, LOC106305937, LOC106305941, LOC106305963, LOC106305972, LOC106305979, LOC106305989, LOC106305998, LOC106306000,
LOC106306009, LOC106306013, LOC106306020, LOC106306024, LOC106306026, LOC106306038, LOC106306039, LOC106306050, LOC106306054, LOC106306064, LOC106306078, LOC106306084, LOC106306091, LOC106306096, LOC106306097, LOC106306101, LOC106306105, LOC106306106, LOC106306111, LOC106306114, LOC106306121, LOC106306123, LOC106306127, LOC106306143, LOC106306149,
LOC106306153, LOC106306170, LOC106306175, LOC106306181, LOC106306195, LOC106306206, LOC106306208, LOC106306213, LOC106306214, LOC106306215, LOC106306216, LOC106306217, LOC106306236, LOC106306239, LOC106306249, LOC106306253, LOC106306288, LOC106306290, LOC106306315, LOC106306321, LOC106306338, LOC106306339, LOC106306349, LOC106306358, LOC106306364,
LOC106306389, LOC106306439, LOC106306444, LOC106306449, LOC106306455, LOC106306458, LOC106306469, LOC106306484, LOC106306493, LOC106306500, LOC106306525, LOC106306545, LOC106306546, LOC106306550, LOC106306572, LOC106306580, LOC106306584, LOC106306585, LOC106306588, LOC106306590, LOC106306592, LOC106306602, LOC106306605, LOC106306608, LOC106306629,
LOC106306632, LOC106306640, LOC106306673, LOC106306697, LOC106306702, LOC106306703, LOC106306705, LOC106306713, LOC106306720, LOC106306728, LOC106306730, LOC106306759, LOC106306789, LOC106306808, LOC106306820, LOC106306827, LOC106306853, LOC106306854, LOC106306867, LOC106306868, LOC106306876, LOC106306894, LOC106306898, LOC106306913, LOC106306929,
LOC106306936, LOC106306942, LOC106306947, LOC106306948, LOC106306951, LOC106306953, LOC106306993, LOC106306997, LOC106307003, LOC106307005, LOC106307016, LOC106307026, LOC106307039, LOC106307042, LOC106307056, LOC106307062, LOC106307078, LOC106307082, LOC106307083, LOC106307085, LOC106307087, LOC106307090, LOC106307095, LOC106307096, LOC106307118,
LOC106307123, LOC106307143, LOC106307166, LOC106307177, LOC106307191, LOC106307192, LOC106307210, LOC106307218, LOC106307222, LOC106307256, LOC106307277, LOC106307282, LOC106307298, LOC106307302, LOC106307311, LOC106307384, LOC106307391, LOC106307418, LOC106307419, LOC106307433, LOC106307453, LOC106307458, LOC106307461, LOC106307463, LOC106307468,
LOC106307473, LOC106307491, LOC106307500, LOC106307503, LOC106307505, LOC106307509, LOC106307554, LOC106307557, LOC106307558, LOC106307565, LOC106307571, LOC106307578, LOC106307579, LOC106307583, LOC106307592, LOC106307599, LOC106307612, LOC106307619, LOC106307635, LOC106307643, LOC106307653, LOC106307665, LOC106307671, LOC106307686, LOC106307690,
LOC106307696, LOC106307714, LOC106307719, LOC106307721, LOC106307731, LOC106307739, LOC106307751, LOC106307752, LOC106307756, LOC106307759, LOC106307763, LOC106307783, LOC106307790, LOC106307832, LOC106307835, LOC106307847, LOC106307865, LOC106307880, LOC106307881, LOC106307903, LOC106307907, LOC106307910, LOC106307913, LOC106307915, LOC106307917,
LOC106307928, LOC106307935, LOC106307944, LOC106307945, LOC106307948, LOC106307950, LOC106307957, LOC106307971, LOC106307993, LOC106307995, LOC106308011, LOC106308020, LOC106308025, LOC106308041, LOC106308046, LOC106308062, LOC106308082, LOC106308084, LOC106308091, LOC106308108, LOC106308110, LOC106308121, LOC106308122, LOC106308123, LOC106308128,
LOC106308143, LOC106308170, LOC106308176, LOC106308180, LOC106308222, LOC106308247, LOC106308267, LOC106308281, LOC106308304, LOC106308313, LOC106308320, LOC106308324, LOC106308325, LOC106308339, LOC106308346, LOC106308348, LOC106308349, LOC106308360, LOC106308369, LOC106308414, LOC106308416, LOC106308417, LOC106308418, LOC106308420, LOC106308422,
LOC106308423, LOC106308424, LOC106308425, LOC106308427, LOC106308429, LOC106308436, LOC106308446, LOC106308459, LOC106308462, LOC106308463, LOC106308495, LOC106308507, LOC106308513, LOC106308525, LOC106308527, LOC106308540, LOC106308541, LOC106308545, LOC106308548, LOC106308554, LOC106308572, LOC106308578, LOC106308595, LOC106308608, LOC106308618,
LOC106308619, LOC106308629, LOC106308634, LOC106308640, LOC106308642, LOC106308645, LOC106308647, LOC106308649, LOC106308685, LOC106308689, LOC106308690, LOC106308692, LOC106308701, LOC106308708, LOC106308709, LOC106308714, LOC106308722, LOC106308726, LOC106308728, LOC106308733, LOC106308742, LOC106308753, LOC106308759, LOC106308760, LOC106308766,
LOC106308767, LOC106308770, LOC106308797, LOC106308811, LOC106308814, LOC106308818, LOC106308824, LOC106308844, LOC106308856, LOC106308883, LOC106308889, LOC106308895, LOC106308911, LOC106308916, LOC106308931, LOC106308936, LOC106308940, LOC106308977, LOC106308988, LOC106309000, LOC106309003, LOC106309014, LOC106309015, LOC106309059, LOC106309060,
LOC106309071, LOC106309095, LOC106309102, LOC106309103, LOC106309116, LOC106309119, LOC106309120, LOC106309142, LOC106309187, LOC106309191, LOC106309195, LOC106309198, LOC106309211, LOC106309214, LOC106309224, LOC106309233, LOC106309237, LOC106309244, LOC106309273, LOC106309284, LOC106309287, LOC106309293, LOC106309307, LOC106309311, LOC106309312,
LOC106309344, LOC106309348, LOC106309365, LOC106309368, LOC106309370, LOC106309377, LOC106309394, LOC106309406, LOC106309423, LOC106309425, LOC106309431, LOC106309459, LOC106309466, LOC106309471, LOC106309477, LOC106309481, LOC106309487, LOC106309488, LOC106309494, LOC106309495, LOC106309496, LOC106309506, LOC106309521, LOC106309534, LOC106309544
